A KEGG organism pathway
Organism: Candidatus Parvibacillus calidus (Prokaryotes > Bacteria > Bacteroidota > Parvibacillus)
Projected from a reference pathway through KEGG orthologs, so not all of it need apply to this organism.
Only part of this genome's gene assignments is listed here.

[Reactions]
  Isochorismate => 2-Succinyl-5-enolpyruvyl-6-hydroxy-3-cyclohexene-1-carboxylate. Isochorismate + 2-Oxoglutarate <=> 2-Succinyl-5-enolpyruvyl-6-hydroxy-3-cyclohexene-1-carboxylate + CO2 (R08165, EC 2.2.1.9). Catalysed by 2-succinyl-5-enolpyruvyl-6-hydroxy-3-cyclohexene-1-carboxylate synthase: menD (HWD63_00455).
  2-Succinylbenzoyl-CoA <=> 1,4-Dihydroxy-2-naphthoyl-CoA. 2-Succinylbenzoyl-CoA <=> 1,4-Dihydroxy-2-naphthoyl-CoA + H2O (R07263, EC 4.1.3.36). Catalysed by naphthoate synthase: HWD63_00450.
  1,4-Dihydroxy-2-naphthoate + all-trans-Polyprenyl diphosphate => Demethylmenaquinol. all-trans-Polyprenyl diphosphate + 1,4-Dihydroxy-2-naphthoate <=> Demethylmenaquinol + Diphosphate + CO2 (R10757, EC 2.5.1.74). Catalysed by 1,4-dihydroxy-2-naphthoate polyprenyltransferase: menA (HWD63_00445).

This pathway is Ubiquinone and other terpenoid-quinone biosynthesis - Candidatus Parvibacillus calidus.
KEGG pathway pcau00130
Class: Metabolism > Metabolism of cofactors and vitamins
